One subsystem of AGORA2 Stobaculum longum ACC2, a genome-scale metabolic model of Stobaculum longum ACC2, version 2.01: 10 reactions and 9 genes.
Reactions are grouped by the subsystem they have in other AGORA2 strains.

1. 3-deoxy-D-arabino-heptulosonate 7-phosphate synthetase, EC 4.1.2.15
   D-Erythrose 4-phosphate + H2O + Phosphoenolpyruvate => 2-Dehydro-3-deoxy-D-arabino-heptonate 7-phosphate + phosphate  (cytoplasm)
   Genes: unknown genes and HMPREF9623_RS04415

2. 3-dehydroquinate synthase, EC 4.2.3.4
   2-Dehydro-3-deoxy-D-arabino-heptonate 7-phosphate => 3-Dehydroquinate + phosphate  (cytoplasm)
   Genes: HMPREF9623_RS04410

3. 3-dehydroquinate dehydratase, irreversible, EC 4.2.1.10
   3-Dehydroquinate => 3-Dehydroshikimate + H2O  (cytoplasm)
   Genes: HMPREF9623_RS05455

4. shikimate dehydrogenase, EC 1.1.1.25
   3-Dehydroshikimate + H+ + NADPH <=> NADP+ + Shikimate  (cytoplasm)
   Genes: HMPREF9623_RS03250

5. shikimate kinase, EC 2.7.1.71
   ATP + Shikimate => ADP + H+ + Shikimate 5-phosphate  (cytoplasm)
   Genes: HMPREF9623_RS05525

6. 3-phosphoshikimate 1-carboxyvinyltransferase, EC 2.5.1.19
   Phosphoenolpyruvate + Shikimate 5-phosphate <=> 5-O-(1-Carboxyvinyl)-3-phosphoshikimate + phosphate  (cytoplasm)
   Genes: HMPREF9623_RS00230

7. chorismate synthase, EC 4.2.3.5
   5-O-(1-Carboxyvinyl)-3-phosphoshikimate => chorismate + phosphate  (cytoplasm)
   Genes: HMPREF9623_RS06615

8. L-arogenate:2-oxoglutarate aminotransferase, EC 2.6.1.57
   L-Arogenate + Oxaloacetate <=> L-aspartate + Prephenate  (cytoplasm)
   Genes: HMPREF9623_RS01870

9. prephenate dehydratase, EC 4.2.1.51
   H+ + Prephenate => CO2 + H2O + keto-phenylpyruvate  (cytoplasm)
   Genes: HMPREF9623_RS06410

10. Phenylalanine Transaminase, EC 2.6.1.1, 2.6.1.42, 2.6.1.5, 2.6.1.57, 2.6.1.58, 2.6.1.9
   2-Oxoglutarate + L-phenylalanine <=> L-glutamate + keto-phenylpyruvate  (cytoplasm)
   Genes: HMPREF9623_RS01870

Subsystem: Phenylalanine metabolism